Glycerophospholipid metabolism in Sanguibacter gelidistatuariae

Class: Membrane lipid metabolism. Proteins placed by automatic annotation (unreviewed entries).

Member: glycerol-3-phosphate dehydrogenase [NAD(P)(+)] (EC 1.1.1.94); glycerol-3-phosphate dehydrogenase (NAD(+)) (EC 1.1.1.8). Genes: gpsA (SAMN05216410_3632, A0A1G6WI24)
  sn-glycerol 3-phosphate + NAD(+) = dihydroxyacetone phosphate + NADH + H(+) [RHEA:11092]
  sn-glycerol 3-phosphate + NADP(+) = dihydroxyacetone phosphate + NADPH + H(+) [RHEA:11096]
